Molybdopterin biosynthesis in Bradyrhizobium australiense

Class: Cofactor biosynthesis. Proteins placed by automatic annotation (unreviewed entries).

Member: molybdopterin synthase (EC 2.8.1.12). Genes: HCN58_22725 (A0A7Y4GVH6)
  2 [molybdopterin-synthase sulfur-carrier protein]-C-terminal-Gly-aminoethanethioate + cyclic pyranopterin phosphate + H2O = molybdopterin + 2 [molybdopterin-synthase sulfur-carrier protein]-C-terminal Gly-Gly + 2 H(+) [RHEA:26333]
Member: molybdopterin molybdotransferase (EC 2.10.1.1). Genes: HCN58_00380 (A0A7Y4GLP2), HCN58_00385 (A0A7Y4GLV2), HCN58_27415 (A0A7Y4GWY9), HCN58_00425 (A0A7Y4LTN0)
  adenylyl-molybdopterin + molybdate = Mo-molybdopterin + AMP + H(+) [RHEA:35047]
Member: GTP 3',8-cyclase (EC 4.1.99.22). Genes: moaA (HCN58_15675, A0A7Y4GSF2)
  GTP + AH2 + S-adenosyl-L-methionine = (8S)-3',8-cyclo-7,8-dihydroguanosine 5'-triphosphate + 5'-deoxyadenosine + L-methionine + A + H(+) [RHEA:49576]
Member: cyclic pyranopterin monophosphate synthase (EC 4.6.1.17). Genes: moaC (HCN58_27370, A0A7Y4LYG0)
  (8S)-3',8-cyclo-7,8-dihydroguanosine 5'-triphosphate = cyclic pyranopterin phosphate + diphosphate [RHEA:49580]
Other members. Genes: moaB (HCN58_01370, A0A7Y4LU15)
